Urate degradation in Thryothorus ludovicianus

Class: Purine metabolism. Proteins placed by automatic annotation (unreviewed entries).

Sub-pathway: (S)-allantoin from urate
Step 1 of 3: factor independent urate hydroxylase (EC 1.7.3.3). Genes: Uox (THRLUD_R05546, A0A7K7Y360)
  urate + O2 + H2O = 5-hydroxyisourate + H2O2 [RHEA:21368]
